L-arginine biosynthesis in Nocardia asteroides NBRC 15531

Class: Amino-acid biosynthesis. Proteins placed by automatic annotation (unreviewed entries).

Sub-pathway: N(2)-acetyl-L-ornithine from L-glutamate
Step 1 of 4: amino-acid N-acetyltransferase (EC 2.3.1.1); glutamate N-acetyltransferase (EC 2.3.1.35). Genes: argJ (NCAST_36_00290, U5EC15)
  L-glutamate + acetyl-CoA = N-acetyl-L-glutamate + CoA + H(+) [RHEA:24292]
  N(2)-acetyl-L-ornithine + L-glutamate = N-acetyl-L-glutamate + L-ornithine [RHEA:15349]
Step 2 of 4: acetylglutamate kinase (EC 2.7.2.8). Genes: argB (NCAST_36_00300, U5EMY9)
  N-acetyl-L-glutamate + ATP = N-acetyl-L-glutamyl 5-phosphate + ADP [RHEA:14629]
Step 3 of 4: N-acetyl-gamma-glutamyl-phosphate reductase (EC 1.2.1.38). Genes: argC (NCAST_36_00280, U5EMR4)
  N-acetyl-L-glutamate 5-semialdehyde + phosphate + NADP(+) = N-acetyl-L-glutamyl 5-phosphate + NADPH + H(+) [RHEA:21588]
Step 4 of 4: acetylornithine transaminase (EC 2.6.1.11). Genes: argD (NCAST_36_00310, U5ERC2)
  N(2)-acetyl-L-ornithine + 2-oxoglutarate = N-acetyl-L-glutamate 5-semialdehyde + L-glutamate [RHEA:18049]

Sub-pathway: carbamoyl phosphate from bicarbonate
Step 1 of 1: carbamoyl-phosphate synthase (glutamine-hydrolyzing) (EC 6.3.5.5). Genes: carA (NCAST_21_00630, U5EG15)
  hydrogencarbonate + L-glutamine + 2 ATP + H2O = carbamoyl phosphate + L-glutamate + 2 ADP + phosphate + 2 H(+) [RHEA:18633]
  L-glutamine + H2O = L-glutamate + NH4(+) [RHEA:15889]
Step 1 of 1: carbamoyl-phosphate synthase (glutamine-hydrolyzing) (EC 6.3.5.5); carbamoyl-phosphate synthase (ammonia) (EC 6.3.4.16). Genes: carB (NCAST_21_00640, U5E9S3)
  hydrogencarbonate + L-glutamine + 2 ATP + H2O = carbamoyl phosphate + L-glutamate + 2 ADP + phosphate + 2 H(+) [RHEA:18633]
  hydrogencarbonate + NH4(+) + 2 ATP = carbamoyl phosphate + 2 ADP + phosphate + 2 H(+) [RHEA:18029]

Sub-pathway: L-arginine from L-ornithine and carbamoyl phosphate
Step 2 of 3: argininosuccinate synthase (EC 6.3.4.5). Genes: argG (NCAST_36_00430, U5EK96)
  L-citrulline + L-aspartate + ATP = 2-(N(omega)-L-arginino)succinate + AMP + diphosphate + H(+) [RHEA:10932]
Step 3 of 3: argininosuccinate lyase (EC 4.3.2.1). Genes: argH (NCAST_36_00440, U5EMS9)
  2-(N(omega)-L-arginino)succinate = fumarate + L-arginine [RHEA:24020]

Not placed at a step:
Other members. Genes: argR (NCAST_36_00330, U5EMR9)
